Pathway: Other glycan degradation - Metarhizium brunneum
KEGG pathway mbrn00511
Organism: Metarhizium brunneum (Eukaryotes > Fungi > Ascomycetes > Sordariomycetes)
The steps and any description are KEGG's general ones. This genome's genes are matched to them by orthology.
Class: Metabolism > Glycan biosynthesis and metabolism

Genes
SIA (26246491): sialidase-1 [K01186; EC 3.2.1.18]
LAC4 (26239529): beta-galactosidase [K01190; EC 3.2.1.23]
ams1 (26238737): alpha-mannosidase [K01191; EC 3.2.1.24]
G6M90_00g025880 (26237438): beta-mannosidase [K01192; EC 3.2.1.25]
mndB (26238418): beta-mannosidase [K01192; EC 3.2.1.25]
Fuca2 (26245444): alpha-L-fucosidase [K01206; EC 3.2.1.51]
ASPG (26239522): N4-(beta-N-acetylglucosaminyl)-L-asparaginase [K01444; EC 3.5.1.26]
HEXB (26243640): hexosaminidase [K12373; EC 3.2.1.52]
HEX1 (26245781): hexosaminidase [K12373; EC 3.2.1.52]
afcA (26247014): alpha-L-fucosidase 2 [K15923; EC 3.2.1.51]
